Sec pathway in Methylococcus capsulatus Bath

Genome GCF_000008325.1 (Gammaproteobacteria); 8 of 9 orthologous groups present.

- SecA, Preprotein translocase subunit SecA (COG0653): MCA_RS08270 (WP_041361111.1, 906 aa)
- SecB, Preprotein translocase subunit SecB (COG1952): MCA_RS12445 (WP_010961758.1, 155 aa)
- SecE, Preprotein translocase subunit SecE (COG0690): MCA_RS05215 (WP_010960360.1, 124 aa)
- SecG, Protein translocase subunit SecG (COG1314): MCA_RS03335 (WP_010960016.1, 117 aa)
- SecY, Preprotein translocase subunit SecY (COG0201): MCA_RS11520 (WP_010961580.1, 441 aa)
- Srp, Signal recognition particle GTPase Srp/Ffh (COG0541): MCA_RS06595 (WP_010960619.1, 452 aa)
- FtsY, Signal recognition particle GTPase FtsY (COG0552): MCA_RS00665 (WP_041360541.1, 662 aa)
- YidC, Membrane protein insertase Oxa1/YidC/SpoIIIJ (COG0706): MCA_RS14895 (WP_010962225.1, 545 aa)
Not found in this genome: Oxa1 (COG1422)
